Ligand: WNT10B
Organism: Callithrix jacchus

Receptors in cell-cell communication lists:
1. FZD4: listed by ConnectomeDB2025; inferred from the human pair; PMID 27458145
2. FZD5: listed by ConnectomeDB2025; inferred from the human pair; PMID 11092808
3. FZD6: listed by ConnectomeDB2025; inferred from the human pair; PMID 24873871, 30594556, 33497493
4. FZD7: listed by ConnectomeDB2025; inferred from the human pair; PMID 29979633
5. LRP5: listed by ConnectomeDB2025; inferred from the human pair; PMID 25802278
6. LRP6: listed by ConnectomeDB2025; inferred from the human pair; PMID 20713706, 30594556